Mycolic acid biosynthesis - Hymenobacter monticola
KEGG pathway hmt00074
Organism: Hymenobacter monticola (Prokaryotes > Bacteria > Bacteroidota > Hymenobacter)
Projected from a reference pathway through KEGG orthologs, so not all of it need apply to this organism.
Class: Metabolism > Lipid metabolism

[Reactions]
  Malonyl-CoA + Acyl-carrier protein => Malonyl-[acyl-carrier protein]. Malonyl-CoA + Acyl-carrier protein <=> CoA + Malonyl-[acyl-carrier protein] (R01626, EC 2.3.1.39). Catalysed by [acyl-carrier-protein] S-malonyltransferase: fabD (MTP16_14140).

[Other genes on the map]
  MTP16_07370: acyl carrier protein [K02078]
  MTP16_11505: acyl carrier protein [K02078]
  MTP16_23950: acyl carrier protein [K02078]
  MTP16_23995: acyl carrier protein [K02078]
  MTP16_18540: acyl-ACP desaturase [K03921; EC 1.14.19.2, 1.14.19.11, 1.14.19.26]
